Glycerophospholipid metabolism in Elusimicrobium minutum Pei191
Subsystem of AGORA2 Elusimicrobium minutum Pei191, a genome-scale metabolic model of Elusimicrobium minutum Pei191, version 2.01. It holds 116 reactions and 16 genes.

1. S-adenosylhomocysteine nucleosidase, EC 3.2.2.9
   S-Adenosyl-L-homocysteine + H2O -> Adenine + S-Ribosyl-L-homocysteine  (cytosol)

2. 14-methyl-hexa-decanoyl-ACP[acyl-carrier-protein] transferase, EC 2.3.1.180
   14-methyl-hexa-decanoyl-ACP + CoA <-> acyl carrier protein + fa12coa,Anteiso-C17:0 CoA Anteisoheptadecanoyl-CoA  (cytosol)

3. 2-methylbutanoyl-CoA[acyl-carrier-protein] transferase, EC 2.3.1.180
   2-methylbutanoyl-CoA(4-) + acyl carrier protein <-> 2-methylbutanoyl-ACP,2-methylbutyryl-ACP + CoA  (cytosol)

4. 15-methyl-hexa-decanoyl-ACP[acyl-carrier-protein] transferase, EC 2.3.1.180
   15-methyl-hexa-decanoyl-ACP + CoA <-> acyl carrier protein + fa11coa, Iso-C17:0 CoA Isoheptadecanoyl-CoA  (cytosol)

5. 3-methylbutanoyl-CoA[acyl-carrier-protein] transferase, EC 2.3.1.180
   acyl carrier protein + Isovaleryl-CoA <-> 3-methylbutanoyl-ACP,isovaleryl-ACP + CoA  (cytosol)

6. tetradecanoyl-ACP[acyl-carrier-protein] transferase, EC 2.3.1.180
   CoA + Myristoyl-ACP (n-C14:0ACP) <-> acyl carrier protein + Tetradecanoyl-CoA (n-C14:0CoA)  (cytosol)

7. myristoyl-1-acylglycerol-3-phosphate O-acyltransferase, EC 2.3.1.51
   1-tetradecanoyl-sn-glycerol 3-phosphate + Tetradecanoyl-CoA (n-C14:0CoA) -> CoA + 1,2-ditetradecanoyl-sn-glycerol 3-phosphate  (cytosol)
   Genes: EMIN_RS02825

8. CDP-diacylglycerol synthetase (n-C14:0), EC 2.7.7.41
   CTP + H+ + 1,2-ditetradecanoyl-sn-glycerol 3-phosphate -> CDP-1,2-ditetradecanoylglycerol + Diphosphate  (cytosol)
   Genes: EMIN_RS08215

9. Phosphatidylglycerol synthase (n-C14:0), EC 2.7.8.5
   CDP-1,2-ditetradecanoylglycerol + Glycerol 3-phosphate -> CMP + H+ + Phosphatidylglycerophosphate (ditetradecanoyl, n-C14:0)  (cytosol)
   Genes: EMIN_RS02285

10. phosphatidylglycerol phosphate phosphatase (n-C14:0), EC 3.1.3.27
   H2O + Phosphatidylglycerophosphate (ditetradecanoyl, n-C14:0) -> Phosphatidylglycerol (ditetradecanoyl, n-C14:0) + phosphate  (cytosol)
   Genes: EMIN_RS02290

11. myristoyl-cardiolipin synthase, EC 2.7.8.-
   2 Phosphatidylglycerol (ditetradecanoyl, n-C14:0) <-> cardiolipin (tetratetradecanoyl, n-C14:0) + Glycerol  (cytosol)
   Genes: EMIN_RS02535 or EMIN_RS01720 or EMIN_RS04330

12. palmitoyl-cardiolipin synthase, EC 2.7.8.-
   2 Phosphatidylglycerol (dihexadecanoyl, n-C16:0) <-> cardiolipin (tetrahexadecanoyl, n-C16:0) + Glycerol  (cytosol)
   Genes: EMIN_RS02535 or EMIN_RS01720 or EMIN_RS04330

13. stearoyl-cardiolipin synthase, EC 2.7.8.-
   2 Phosphatidylglycerol (dioctadecanoyl, n-C18:0) <-> cardiolipin (tetraoctadecanoyl, n-C18:0) + Glycerol  (cytosol)
   Genes: EMIN_RS01720 or EMIN_RS02535 or EMIN_RS04330

14. anteisopentadecanoyl-cardiolipin synthase, EC 2.7.8.-
   2 Phosphatidylglycerol (12-methyl-tetradecanoyl, anteiso-C15) <-> cardiolipin (12-methyl-tetradecanoyl, anteiso-C15) + Glycerol  (cytosol)
   Genes: EMIN_RS01720 or EMIN_RS02535 or EMIN_RS04330

15. anteisoheptadecanoyl-cardiolipin synthase, EC 2.7.8.-
   2 Phosphatidylglycerol (14-methyl-hexadecanoyl, anteiso-C17) <-> cardiolipin (14-methyl-hexadecanoyl, anteiso-C17) + Glycerol  (cytosol)
   Genes: EMIN_RS01720 or EMIN_RS02535 or EMIN_RS04330

16. isotetradecanoyl-cardiolipin synthase, EC 2.7.8.-
   2 Phosphatidylglycerol (12-methyltridecanoyl, iso-C14) <-> cardiolipin (12-methyl-tridecanoyl, iso-C14) + Glycerol  (cytosol)
   Genes: EMIN_RS04330 or EMIN_RS01720 or EMIN_RS02535

17. isopentadecanoyl-cardiolipin synthase, EC 2.7.8.-
   2 Phosphatidylglycerol (13-methyltetradecanoyl, iso-C15) <-> cardiolipin (13-methyl-tetradecanoyl, iso-C15) + Glycerol  (cytosol)
   Genes: EMIN_RS04330 or EMIN_RS02535 or EMIN_RS01720

18. isohexadecanoyl-cardiolipin synthase, EC 2.7.8.-
   2 Phosphatidylglycerol (14-methylpentadecanoyl, iso-C16) <-> cardiolipin (14-methyl-pentadecanoyl, iso-C16) + Glycerol  (cytosol)
   Genes: EMIN_RS02535 or EMIN_RS01720 or EMIN_RS04330

19. isoheptadecanoyl-cardiolipin synthase, EC 2.7.8.-
   2 Phosphatidylglycerol (15-methyl-hexadecanoyl, iso-C17) <-> cardiolipin (15-methyl-hexadecanoyl, iso-C17) + Glycerol  (cytosol)
   Genes: EMIN_RS04330 or EMIN_RS01720 or EMIN_RS02535

20. Glycerol Kinase, EC 2.7.1.30
   ATP + Glycerol -> ADP + Glycerol 3-phosphate + H+  (cytosol)
   Genes: EMIN_RS05460

21. glycerol-3-phosphate acyltransferase (C12:0), EC 2.3.1.15
   Dodecanoyl-ACP (n-C12:0ACP) + Glycerol 3-phosphate -> 1-acyl-sn-glycerol 3-phosphate(2-) + acyl carrier protein  (cytosol)
   Genes: EMIN_RS05660 and EMIN_RS03395

22. 1-tetradecanoyl-sn-glycerol 3-phosphate O-acyltransferase (n-C12:0), EC 2.3.1.51
   1-acyl-sn-glycerol 3-phosphate(2-) + Dodecanoyl-ACP (n-C12:0ACP) -> acyl carrier protein + 1,2-didodecanoyl-sn-glycerol 3-phosphate  (cytosol)
   Genes: EMIN_RS02825

23. CDP-diacylglycerol synthetase (n-C12:0), EC 2.7.7.41
   CTP + H+ + 1,2-didodecanoyl-sn-glycerol 3-phosphate -> CDP-1,2-didodecanoylglycerol + Diphosphate  (cytosol)
   Genes: EMIN_RS08215

24. Phosphatidylglycerol synthase (n-C12:0), EC 2.7.8.5
   CDP-1,2-didodecanoylglycerol + Glycerol 3-phosphate -> CMP + H+ + Phosphatidylglycerophosphate (didodecanoyl, n-C12:0)  (cytosol)
   Genes: EMIN_RS02285

25. phosphatidylglycerol phosphate phosphatase (n-C14:0), EC 3.1.3.27
   H2O + Phosphatidylglycerophosphate (didodecanoyl, n-C12:0) -> Phosphatidylglycerol (didodecanoyl, n-C12:0) + phosphate  (cytosol)
   Genes: EMIN_RS02290

26. Phosphatidylserine syntase (n-C12:0), EC 2.7.8.8
   CDP-1,2-didodecanoylglycerol + L-serine -> CMP + H+ + phosphatidylserine (didodecanoyl, n-C12:0)  (cytosol)
   Genes: EMIN_RS00600

27. Phosphatidylserine decarboxylase (n-C12:0), EC 4.1.1.65
   H+ + phosphatidylserine (didodecanoyl, n-C12:0) -> CO2 + phosphatidylethanolamine (didodecanoyl, n-C12:0)  (cytosol)
   Genes: EMIN_RS00595

28. glycerol-3-phosphate acyltransferase (C14:0), EC 2.3.1.15
   Glycerol 3-phosphate + Myristoyl-ACP (n-C14:0ACP) -> 1-tetradecanoyl-sn-glycerol 3-phosphate + acyl carrier protein  (cytosol)
   Genes: EMIN_RS03395 and EMIN_RS05660

29. 1-tetradecanoyl-sn-glycerol 3-phosphate O-acyltransferase (n-C14:0), EC 2.3.1.51
   1-tetradecanoyl-sn-glycerol 3-phosphate + Myristoyl-ACP (n-C14:0ACP) -> acyl carrier protein + 1,2-ditetradecanoyl-sn-glycerol 3-phosphate  (cytosol)
   Genes: EMIN_RS02825

30. glycerol-3-phosphate acyltransferase (C14:1), EC 2.3.1.15
   Glycerol 3-phosphate + cis-tetradec-7-enoyl-[acyl-carrier protein] (n-C14:1) -> 1-tetradec-7-enoyl-sn-glycerol 3-phosphate + acyl carrier protein  (cytosol)
   Genes: EMIN_RS05660 and EMIN_RS03395

31. 1-tetradec-7-enoyl-sn-glycerol 3-phosphate O-acyltransferase (n-C14:1), EC 2.3.1.51
   1-tetradec-7-enoyl-sn-glycerol 3-phosphate + cis-tetradec-7-enoyl-[acyl-carrier protein] (n-C14:1) -> acyl carrier protein + 1,2-ditetradec-7-enoyl-sn-glycerol 3-phosphate  (cytosol)
   Genes: EMIN_RS02825

32. CDP-diacylglycerol synthetase (n-C14:1), EC 2.7.7.41
   CTP + H+ + 1,2-ditetradec-7-enoyl-sn-glycerol 3-phosphate -> CDP-1,2-ditetradec-7-enoylglycerol + Diphosphate  (cytosol)
   Genes: EMIN_RS08215

33. Phosphatidylglycerol synthase (n-C14:1), EC 2.7.8.5
   CDP-1,2-ditetradec-7-enoylglycerol + Glycerol 3-phosphate -> CMP + H+ + Phosphatidylglycerophosphate (ditetradec-7-enoyl, n-C14:1)  (cytosol)
   Genes: EMIN_RS02285

34. phosphatidylglycerol phosphate phosphatase (n-C14:1), EC 3.1.3.27
   H2O + Phosphatidylglycerophosphate (ditetradec-7-enoyl, n-C14:1) -> Phosphatidylglycerol (ditetradec-7-enoyl, n-C14:1) + phosphate  (cytosol)
   Genes: EMIN_RS02290

35. Phosphatidylserine syntase (n-C14:1), EC 2.7.8.8
   CDP-1,2-ditetradec-7-enoylglycerol + L-serine -> CMP + H+ + phosphatidylserine (ditetradec-7-enoyl, n-C14:1)  (cytosol)
   Genes: EMIN_RS00600

36. Phosphatidylserine decarboxylase (n-C14:1), EC 4.1.1.65
   H+ + phosphatidylserine (ditetradec-7-enoyl, n-C14:1) -> CO2 + phosphatidylethanolamine (ditetradec-7-enoyl, n-C14:1)  (cytosol)
   Genes: EMIN_RS00595

37. glycerol-3-phosphate acyltransferase (C16:0), EC 2.3.1.15
   Glycerol 3-phosphate + Palmitoyl-ACP (n-C16:0ACP) -> 1-hexadecanoyl-sn-glycerol 3-phosphate + acyl carrier protein  (cytosol)
   Genes: EMIN_RS05660 and EMIN_RS03395

38. palmitoyl-1-acylglycerol-3-phosphate O-acyltransferase, EC 2.3.1.51
   1-hexadecanoyl-sn-glycerol 3-phosphate + Palmitoyl-CoA (n-C16:0CoA) -> CoA + 1,2-dihexadecanoyl-sn-glycerol 3-phosphate  (cytosol)
   Genes: EMIN_RS02825

39. CDP-diacylglycerol synthetase (n-C16:0), EC 2.7.7.41
   CTP + H+ + 1,2-dihexadecanoyl-sn-glycerol 3-phosphate -> CDP-1,2-dihexadecanoylglycerol + Diphosphate  (cytosol)
   Genes: EMIN_RS08215

40. Phosphatidylglycerol synthase (n-C16:0), EC 2.7.8.5
   CDP-1,2-dihexadecanoylglycerol + Glycerol 3-phosphate -> CMP + H+ + Phosphatidylglycerophosphate (dihexadecanoyl, n-C16:0)  (cytosol)
   Genes: EMIN_RS02285

41. phosphatidylglycerol phosphate phosphatase (n-C16:0), EC 3.1.3.27
   H2O + Phosphatidylglycerophosphate (dihexadecanoyl, n-C16:0) -> Phosphatidylglycerol (dihexadecanoyl, n-C16:0) + phosphate  (cytosol)
   Genes: EMIN_RS02290

42. Phosphatidylserine syntase (n-C16:0), EC 2.7.8.8
   CDP-1,2-dihexadecanoylglycerol + L-serine -> CMP + H+ + phosphatidylserine (dihexadecanoyl, n-C16:0)  (cytosol)
   Genes: EMIN_RS00600

43. Phosphatidylserine decarboxylase (n-C16:0), EC 4.1.1.65
   H+ + phosphatidylserine (dihexadecanoyl, n-C16:0) -> CO2 + phosphatidylethanolamine (dihexadecanoyl, n-C16:0)  (cytosol)
   Genes: EMIN_RS00595

44. 1-hexadecanoyl-sn-glycerol 3-phosphate O-acyltransferase (n-C16:0), EC 2.3.1.51
   1-hexadecanoyl-sn-glycerol 3-phosphate + Palmitoyl-ACP (n-C16:0ACP) -> acyl carrier protein + 1,2-dihexadecanoyl-sn-glycerol 3-phosphate  (cytosol)
   Genes: EMIN_RS02825

45. glycerol-3-phosphate acyltransferase (C16:1), EC 2.3.1.15
   Glycerol 3-phosphate + cis-hexadec-9-enoyl-[acyl-carrier protein] (n-C16:1) -> 1-hexadec-9-enoyl-sn-glycerol 3-phosphate + acyl carrier protein  (cytosol)
   Genes: EMIN_RS05660 and EMIN_RS03395

46. 1-hexadec-7-enoyl-sn-glycerol 3-phosphate O-acyltransferase (n-C16:1), EC 2.3.1.51
   1-hexadec-9-enoyl-sn-glycerol 3-phosphate + cis-hexadec-9-enoyl-[acyl-carrier protein] (n-C16:1) -> acyl carrier protein + 1,2-dihexadec-9-enoyl-sn-glycerol 3-phosphate  (cytosol)
   Genes: EMIN_RS02825

47. CDP-diacylglycerol synthetase (n-C16:1), EC 2.7.7.41
   CTP + H+ + 1,2-dihexadec-9-enoyl-sn-glycerol 3-phosphate -> CDP-1,2-dihexadec-9-enoylglycerol + Diphosphate  (cytosol)
   Genes: EMIN_RS08215

48. Phosphatidylglycerol synthase (n-C16:1), EC 2.7.8.5
   CDP-1,2-dihexadec-9-enoylglycerol + Glycerol 3-phosphate -> CMP + H+ + Phosphatidylglycerophosphate (dihexadec-9-enoyl, n-C16:1)  (cytosol)
   Genes: EMIN_RS02285

49. phosphatidylglycerol phosphate phosphatase (n-C16:1), EC 3.1.3.27
   H2O + Phosphatidylglycerophosphate (dihexadec-9-enoyl, n-C16:1) -> Phosphatidylglycerol (dihexadec-9-enoyl, n-C16:1) + phosphate  (cytosol)
   Genes: EMIN_RS02290

50. Phosphatidylserine syntase (n-C16:1), EC 2.7.8.8
   CDP-1,2-dihexadec-9-enoylglycerol + L-serine -> CMP + H+ + phosphatidylserine (dihexadec-9-enoyl, n-C16:1)  (cytosol)
   Genes: EMIN_RS00600

51. Phosphatidylserine decarboxylase (n-C16:1), EC 4.1.1.65
   H+ + phosphatidylserine (dihexadec-9-enoyl, n-C16:1) -> CO2 + phosphatidylethanolamine (dihexadec-9enoyl, n-C16:1)  (cytosol)
   Genes: EMIN_RS00595

52. glycerol-3-phosphate acyltransferase (C18:0), EC 2.3.1.15
   Glycerol 3-phosphate + Octadecanoyl-ACP (n-C18:0ACP) -> 1-octadecanoyl-sn-glycerol 3-phosphate + acyl carrier protein  (cytosol)
   Genes: EMIN_RS03395 and EMIN_RS05660

53. stearoyl-1-acylglycerol-3-phosphate O-acyltransferase, EC 2.3.1.51
   1-octadecanoyl-sn-glycerol 3-phosphate + Stearoyl-CoA (n-C18:0CoA) -> CoA + 1,2-dioctadecanoyl-sn-glycerol 3-phosphate  (cytosol)
   Genes: EMIN_RS02825

54. CDP-diacylglycerol synthetase (n-C18:0), EC 2.7.7.41
   CTP + H+ + 1,2-dioctadecanoyl-sn-glycerol 3-phosphate -> CDP-1,2-dioctadecanoylglycerol + Diphosphate  (cytosol)
   Genes: EMIN_RS08215

55. Phosphatidylglycerol synthase (n-C18:0), EC 2.7.8.5
   CDP-1,2-dioctadecanoylglycerol + Glycerol 3-phosphate -> CMP + H+ + Phosphatidylglycerophosphate (dioctadecanoyl, n-C18:0)  (cytosol)
   Genes: EMIN_RS02285

56. phosphatidylglycerol phosphate phosphatase (n-C18:0), EC 3.1.3.27
   H2O + Phosphatidylglycerophosphate (dioctadecanoyl, n-C18:0) -> Phosphatidylglycerol (dioctadecanoyl, n-C18:0) + phosphate  (cytosol)
   Genes: EMIN_RS02290

57. Phosphatidylserine syntase (n-C18:0), EC 2.7.8.8
   CDP-1,2-dioctadecanoylglycerol + L-serine -> CMP + H+ + phosphatidylserine (dioctadecanoyl, n-C18:0)  (cytosol)
   Genes: EMIN_RS00600

58. Phosphatidylserine decarboxylase (n-C18:0), EC 4.1.1.65
   H+ + phosphatidylserine (dioctadecanoyl, n-C18:0) -> CO2 + phosphatidylethanolamine (dioctadecanoyl, n-C18:0)  (cytosol)
   Genes: EMIN_RS00595

59. 1-octadecanoyl-sn-glycerol 3-phosphate O-acyltransferase (n-C18:0), EC 2.3.1.51
   1-octadecanoyl-sn-glycerol 3-phosphate + Octadecanoyl-ACP (n-C18:0ACP) -> acyl carrier protein + 1,2-dioctadecanoyl-sn-glycerol 3-phosphate  (cytosol)
   Genes: EMIN_RS02825

60. glycerol-3-phosphate acyltransferase (C18:1), EC 2.3.1.15
   Glycerol 3-phosphate + cis-octadec-11-enoyl-[acyl-carrier protein] (n-C18:1) -> 1-octadec-11-enoyl-sn-glycerol 3-phosphate + acyl carrier protein  (cytosol)
   Genes: EMIN_RS05660 and EMIN_RS03395

61. 1-octadec-7-enoyl-sn-glycerol 3-phosphate O-acyltransferase (n-C18:1), EC 2.3.1.51
   1-octadec-11-enoyl-sn-glycerol 3-phosphate + cis-octadec-11-enoyl-[acyl-carrier protein] (n-C18:1) -> acyl carrier protein + 1,2-dioctadec-11-enoyl-sn-glycerol 3-phosphate  (cytosol)
   Genes: EMIN_RS02825

62. CDP-diacylglycerol synthetase (n-C18:1), EC 2.7.7.41
   CTP + H+ + 1,2-dioctadec-11-enoyl-sn-glycerol 3-phosphate -> CDP-1,2-dioctadec-11-enoylglycerol + Diphosphate  (cytosol)
   Genes: EMIN_RS08215

63. Phosphatidylglycerol synthase (n-C18:1), EC 2.7.8.5
   CDP-1,2-dioctadec-11-enoylglycerol + Glycerol 3-phosphate -> CMP + H+ + Phosphatidylglycerophosphate (dioctadec-11-enoyl, n-C18:1)  (cytosol)
   Genes: EMIN_RS02285

64. phosphatidylglycerol phosphate phosphatase (n-C18:1), EC 3.1.3.27
   H2O + Phosphatidylglycerophosphate (dioctadec-11-enoyl, n-C18:1) -> Phosphatidylglycerol (dioctadec-11-enoyl, n-C18:1) + phosphate  (cytosol)
   Genes: EMIN_RS02290

65. Phosphatidylserine syntase (n-C18:1), EC 2.7.8.8
   CDP-1,2-dioctadec-11-enoylglycerol + L-serine -> CMP + H+ + phosphatidylserine (dioctadec-11-enoyl, n-C18:1)  (cytosol)
   Genes: EMIN_RS00600

66. Phosphatidylserine decarboxylase (n-C18:1), EC 4.1.1.65
   H+ + phosphatidylserine (dioctadec-11-enoyl, n-C18:1) -> CO2 + phosphatidylethanolamine (dioctadec-11-enoyl, n-C18:1)  (cytosol)
   Genes: EMIN_RS00595

67. anteisopentadecanoyl-glycerol-3-phosphate O-acyltransferase, EC 2.3.1.15
   fa4coa,Anteiso-C15:0 CoA Anteisopentadecanoyl-CoA + Glycerol 3-phosphate + H+ -> 1-anteisopentadecanoyl-sn-glycerol 3-phosphate (12-methyl-tetradecanoyl, anteiso-C15) + CoA  (cytosol)
   Genes: EMIN_RS03395 and EMIN_RS05660

68. anteisopentadecanoyl-1-acylglycerol-3-phosphate O-acyltransferase, EC 2.3.1.51
   1-anteisopentadecanoyl-sn-glycerol 3-phosphate (12-methyl-tetradecanoyl, anteiso-C15) + fa4coa,Anteiso-C15:0 CoA Anteisopentadecanoyl-CoA -> CoA + H+ + 1,2-dianteisopentadecanoyl-sn-glycerol 3-phosphate (12-methyl-tetradecanoyl, anteiso-C15)  (cytosol)
   Genes: EMIN_RS02825

69. anteisopentadecanoyl-phosphatidate cytidylyltransferase, EC 2.7.7.41
   CTP + H+ + 1,2-dianteisopentadecanoyl-sn-glycerol 3-phosphate (12-methyl-tetradecanoyl, anteiso-C15) -> CDP-1,2-dianteisopentadecanoylglycerol (12-methyl-tetradecanoyl, anteiso-C15) + Diphosphate  (cytosol)
   Genes: EMIN_RS08215

70. anteisopentadecanoyl-CDPdiacylglycerolsn-glycerol-3-phosphate 3-phosphatidyltransferase, EC 2.7.8.5
   CDP-1,2-dianteisopentadecanoylglycerol (12-methyl-tetradecanoyl, anteiso-C15) + Glycerol 3-phosphate -> CMP + H+ + Phosphatidylglycerophosphate (12-methyl-tetradecanoyl, anteiso-C15)  (cytosol)
   Genes: EMIN_RS02285

71. anteisopentadecanoyl-Phosphatidylglycerophosphate phosphohydrolase, EC 3.1.3.27
   H2O + Phosphatidylglycerophosphate (12-methyl-tetradecanoyl, anteiso-C15) -> Phosphatidylglycerol (12-methyl-tetradecanoyl, anteiso-C15) + phosphate  (cytosol)
   Genes: EMIN_RS02290

72. anteisopentadecanoyl-CDPdiacylglycerol-serine O-phosphatidyltransferase, EC 2.7.8.8
   CDP-1,2-dianteisopentadecanoylglycerol (12-methyl-tetradecanoyl, anteiso-C15) + L-serine -> CMP + H+ + Phosphatidylserine (12-methyl-tetradecanoyl, anteiso-C15)  (cytosol)
   Genes: EMIN_RS00600

73. anteisopentadecanoyl-phosphatidylserine decarboxylase, EC 4.1.1.65
   H+ + Phosphatidylserine (12-methyl-tetradecanoyl, anteiso-C15) -> CO2 + Phosphatidylethanolamine (12-methyl-tetradecanoyl, anteiso-C15)  (cytosol)
   Genes: EMIN_RS00595

74. anteisoheptadecanoyl-glycerol-3-phosphate O-acyltransferase, EC 2.3.1.15
   fa12coa,Anteiso-C17:0 CoA Anteisoheptadecanoyl-CoA + Glycerol 3-phosphate -> 1-anteisoheptadecanoyl-sn-glycerol 3-phosphate (14-methyl-hexadecanoyl, anteiso-C17) + CoA  (cytosol)
   Genes: EMIN_RS05660 and EMIN_RS03395

75. anteisoheptadecanoyl-1-acylglycerol-3-phosphate O-acyltransferase, EC 2.3.1.51
   1-anteisoheptadecanoyl-sn-glycerol 3-phosphate (14-methyl-hexadecanoyl, anteiso-C17) + fa12coa,Anteiso-C17:0 CoA Anteisoheptadecanoyl-CoA -> CoA + 1,2-dianteisoheptadecanoyl-sn-glycerol 3-phosphate (14-methyl-hexadecanoyl, anteiso-C17)  (cytosol)
   Genes: EMIN_RS02825

76. anteisoheptadecanoyl-phosphatidate cytidylyltransferase, EC 2.7.7.41
   CTP + H+ + 1,2-dianteisoheptadecanoyl-sn-glycerol 3-phosphate (14-methyl-hexadecanoyl, anteiso-C17) -> CDP-1,2-dianteisoheptadecanoylglycerol (14-methyl-hexadecanoyl, anteiso-C17) + Diphosphate  (cytosol)
   Genes: EMIN_RS08215

77. anteisoheptadecanoyl-CDPdiacylglycerolsn-glycerol-3-phosphate 3-phosphatidyltransferase, EC 2.7.8.5
   CDP-1,2-dianteisoheptadecanoylglycerol (14-methyl-hexadecanoyl, anteiso-C17) + Glycerol 3-phosphate -> CMP + H+ + Phosphatidylglycerophosphate (14-methyl-hexadecanoyl, anteiso-C17)  (cytosol)
   Genes: EMIN_RS02285

78. anteisoheptadecanoyl-Phosphatidylglycerophosphate phosphohydrolase, EC 3.1.3.27
   H2O + Phosphatidylglycerophosphate (14-methyl-hexadecanoyl, anteiso-C17) -> Phosphatidylglycerol (14-methyl-hexadecanoyl, anteiso-C17) + phosphate  (cytosol)
   Genes: EMIN_RS02290

79. anteisoheptadecanoyl-CDPdiacylglycerol-serine O-phosphatidyltransferase, EC 2.7.8.8
   CDP-1,2-dianteisoheptadecanoylglycerol (14-methyl-hexadecanoyl, anteiso-C17) + L-serine -> CMP + H+ + Phosphatidylserine (14-methyl-hexadecanoyl, anteiso-C17)  (cytosol)
   Genes: EMIN_RS00600

80. anteisoheptadecanoyl-phosphatidylserine decarboxylase, EC 4.1.1.65
   H+ + Phosphatidylserine (14-methyl-hexadecanoyl, anteiso-C17) -> CO2 + Phosphatidylethanolamine (14-methyl-hexadecanoyl, anteiso-C17)  (cytosol)
   Genes: EMIN_RS00595

81. isotetradecanoyl-glycerol-3-phosphate O-acyltransferase, EC 2.3.1.15
   Glycerol 3-phosphate + H+ + fa1coa,Iso-C14:0 CoA Isotetradecanoyl-CoA -> 1-isotetradecanoyl-sn-glycerol 3-phosphate (12-methyl-tridecanoyl, iso-C14) + CoA  (cytosol)
   Genes: EMIN_RS05660 and EMIN_RS03395

82. isotetradecanoyl-1-acylglycerol-3-phosphate O-acyltransferase, EC 2.3.1.51
   1-isotetradecanoyl-sn-glycerol 3-phosphate (12-methyl-tridecanoyl, iso-C14) + fa1coa,Iso-C14:0 CoA Isotetradecanoyl-CoA -> CoA + H+ + 1,2-diisotetradecanoyl-sn-glycerol 3-phosphate (12-methyl-tridecanoyl, iso-C14)  (cytosol)
   Genes: EMIN_RS02825

83. isotetradecanoyl-phosphatidate cytidylyltransferase, EC 2.7.7.41
   CTP + H+ + 1,2-diisotetradecanoyl-sn-glycerol 3-phosphate (12-methyl-tridecanoyl, iso-C14) -> CDP-1,2-diisotetradecanoylglycerol (12-methyl-tridecanoyl, iso-C14) + Diphosphate  (cytosol)
   Genes: EMIN_RS08215

84. isotetradecanoyl-CDPdiacylglycerolsn-glycerol-3-phosphate 3-phosphatidyltransferase, EC 2.7.8.5
   CDP-1,2-diisotetradecanoylglycerol (12-methyl-tridecanoyl, iso-C14) + Glycerol 3-phosphate -> CMP + H+ + Phosphatidylglycerophosphate (12-methyltridecanoyl, iso-C14)  (cytosol)
   Genes: EMIN_RS02285

85. isotetradecanoyl-Phosphatidylglycerophosphate phosphohydrolase, EC 3.1.3.27
   H2O + Phosphatidylglycerophosphate (12-methyltridecanoyl, iso-C14) -> Phosphatidylglycerol (12-methyltridecanoyl, iso-C14) + phosphate  (cytosol)
   Genes: EMIN_RS02290

86. isotetradecanoyl-CDPdiacylglycerol-serine O-phosphatidyltransferase, EC 2.7.8.8
   CDP-1,2-diisotetradecanoylglycerol (12-methyl-tridecanoyl, iso-C14) + L-serine -> CMP + H+ + Phosphatidylserine (12-methyl-tridecanoyl, iso-C14)  (cytosol)
   Genes: EMIN_RS00600

87. isotetradecanoyl-phosphatidylserine decarboxylase, EC 4.1.1.65
   H+ + Phosphatidylserine (12-methyl-tridecanoyl, iso-C14) -> CO2 + Phosphatidylethanolamine (12-methyl-tridecanoyl, iso-C14)  (cytosol)
   Genes: EMIN_RS00595

88. isopentadecanoyl-glycerol-3-phosphate O-acyltransferase, EC 2.3.1.15
   Glycerol 3-phosphate + H+ + fa3coa,Iso-C15:0 CoA Isopentadecanoyl-CoA -> 1-isopentadecanoyl-sn-glycerol 3-phosphate (13-methyl-tetradecanoyl, iso-C15) + CoA  (cytosol)
   Genes: EMIN_RS03395 and EMIN_RS05660

89. isopentadecanoyl-1-acylglycerol-3-phosphate O-acyltransferase, EC 2.3.1.51
   1-isopentadecanoyl-sn-glycerol 3-phosphate (13-methyl-tetradecanoyl, iso-C15) + fa3coa,Iso-C15:0 CoA Isopentadecanoyl-CoA -> CoA + H+ + 1,2-diisopentadecanoyl-sn-glycerol 3-phosphate (13-methyl-tetradecanoyl, iso-C15)  (cytosol)
   Genes: EMIN_RS02825

90. isopentadecanoyl-phosphatidate cytidylyltransferase, EC 2.7.7.41
   CTP + H+ + 1,2-diisopentadecanoyl-sn-glycerol 3-phosphate (13-methyl-tetradecanoyl, iso-C15) -> CDP-1,2-diisopentadecanoylglycerol (13-methyl-tetradecanoyl, iso-C15) + Diphosphate  (cytosol)
   Genes: EMIN_RS08215

91. isopentadecanoyl-CDPdiacylglycerolsn-glycerol-3-phosphate 3-phosphatidyltransferase, EC 2.7.8.5
   CDP-1,2-diisopentadecanoylglycerol (13-methyl-tetradecanoyl, iso-C15) + Glycerol 3-phosphate -> CMP + H+ + Phosphatidylglycerophosphate (13-methyltetradecanoyl, iso-C15)  (cytosol)
   Genes: EMIN_RS02285

92. isopentadecanoyl-Phosphatidylglycerophosphate phosphohydrolase, EC 3.1.3.27
   H2O + Phosphatidylglycerophosphate (13-methyltetradecanoyl, iso-C15) -> Phosphatidylglycerol (13-methyltetradecanoyl, iso-C15) + phosphate  (cytosol)
   Genes: EMIN_RS02290

93. isopentadecanoyl-CDPdiacylglycerol-serine O-phosphatidyltransferase, EC 2.7.8.8
   CDP-1,2-diisopentadecanoylglycerol (13-methyl-tetradecanoyl, iso-C15) + L-serine -> CMP + H+ + Phosphatidylserine (13-methyl-tetradecanoyl, iso-C15)  (cytosol)
   Genes: EMIN_RS00600

94. isopentadecanoyl-phosphatidylserine decarboxylase, EC 4.1.1.65
   H+ + Phosphatidylserine (13-methyl-tetradecanoyl, iso-C15) -> CO2 + Phosphatidylethanolamine (13-methyl-tetradecanoyl, iso-C15)  (cytosol)
   Genes: EMIN_RS00595

95. isohexadecanoyl-glycerol-3-phosphate O-acyltransferase, EC 2.3.1.15
   Glycerol 3-phosphate + H+ + fa6coa,Iso-C16:0 CoA Isohexadecanoyl-CoA -> 1-isohexadecanoyl-sn-glycerol 3-phosphate (14-methyl-pentadecanoyl, iso-C16) + CoA  (cytosol)
   Genes: EMIN_RS03395 and EMIN_RS05660

96. isohexadecanoyl-1-acylglycerol-3-phosphate O-acyltransferase, EC 2.3.1.51
   1-isohexadecanoyl-sn-glycerol 3-phosphate (14-methyl-pentadecanoyl, iso-C16) + fa6coa,Iso-C16:0 CoA Isohexadecanoyl-CoA -> CoA + H+ + 1,2-diisohexadecanoyl-sn-glycerol 3-phosphate (14-methyl-pentadecanoyl, iso-C16)  (cytosol)
   Genes: EMIN_RS02825

97. isohexadecanoyl-phosphatidate cytidylyltransferase, EC 2.7.7.41
   CTP + H+ + 1,2-diisohexadecanoyl-sn-glycerol 3-phosphate (14-methyl-pentadecanoyl, iso-C16) -> CDP-1,2-diisohexadecanoylglycerol (14-methyl-pentadecanoyl, iso-C16) + Diphosphate  (cytosol)
   Genes: EMIN_RS08215

98. isohexadecanoyl-CDPdiacylglycerolsn-glycerol-3-phosphate 3-phosphatidyltransferase, EC 2.7.8.5
   CDP-1,2-diisohexadecanoylglycerol (14-methyl-pentadecanoyl, iso-C16) + Glycerol 3-phosphate -> CMP + H+ + Phosphatidylglycerophosphate (14-methylpentadecanoyl, iso-C16)  (cytosol)
   Genes: EMIN_RS02285

99. isohexadecanoyl-Phosphatidylglycerophosphate phosphohydrolase, EC 3.1.3.27
   H2O + Phosphatidylglycerophosphate (14-methylpentadecanoyl, iso-C16) -> Phosphatidylglycerol (14-methylpentadecanoyl, iso-C16) + phosphate  (cytosol)
   Genes: EMIN_RS02290

100. isohexadecanoyl-CDPdiacylglycerol-serine O-phosphatidyltransferase, EC 2.7.8.8
   CDP-1,2-diisohexadecanoylglycerol (14-methyl-pentadecanoyl, iso-C16) + L-serine -> CMP + H+ + Phosphatidylserine (14-methyl-pentadecanoyl, iso-C16)  (cytosol)
   Genes: EMIN_RS00600

101. isohexadecanoyl-phosphatidylserine decarboxylase, EC 4.1.1.65
   H+ + Phosphatidylserine (14-methyl-pentadecanoyl, iso-C16) -> CO2 + Phosphatidylethanolamine (14-methyl-pentadecanoyl, iso-C16)  (cytosol)
   Genes: EMIN_RS00595

102. isoheptadecanoyl-glycerol-3-phosphate O-acyltransferase, EC 2.3.1.15
   Glycerol 3-phosphate + fa11coa, Iso-C17:0 CoA Isoheptadecanoyl-CoA -> 1-isoheptadecanoyl-sn-glycerol 3-phosphate (15-methyl-hexadecanoyl, iso-C17) + CoA  (cytosol)
   Genes: EMIN_RS03395 and EMIN_RS05660

103. isoheptadecanoyl-1-acylglycerol-3-phosphate O-acyltransferase, EC 2.3.1.51
   1-isoheptadecanoyl-sn-glycerol 3-phosphate (15-methyl-hexadecanoyl, iso-C17) + fa11coa, Iso-C17:0 CoA Isoheptadecanoyl-CoA -> CoA + 1,2-diisoheptadecanoyl-sn-glycerol 3-phosphate (15-methyl-hexadecanoyl, iso-C17)  (cytosol)
   Genes: EMIN_RS02825

104. isoheptadecanoyl-phosphatidate cytidylyltransferase, EC 2.7.7.41
   CTP + H+ + 1,2-diisoheptadecanoyl-sn-glycerol 3-phosphate (15-methyl-hexadecanoyl, iso-C17) -> CDP-1,2-diisoheptadecanoylglycerol (15-methyl-hexadecanoyl, iso-C17) + Diphosphate  (cytosol)
   Genes: EMIN_RS08215

105. isoheptadecanoyl-CDPdiacylglycerolsn-glycerol-3-phosphate 3-phosphatidyltransferase, EC 2.7.8.5
   CDP-1,2-diisoheptadecanoylglycerol (15-methyl-hexadecanoyl, iso-C17) + Glycerol 3-phosphate -> CMP + H+ + Phosphatidylglycerophosphate (15-methyl-hexadecanoyl, iso-C17)  (cytosol)
   Genes: EMIN_RS02285

106. isoheptadecanoyl-Phosphatidylglycerophosphate phosphohydrolase, EC 3.1.3.27
   H2O + Phosphatidylglycerophosphate (15-methyl-hexadecanoyl, iso-C17) -> Phosphatidylglycerol (15-methyl-hexadecanoyl, iso-C17) + phosphate  (cytosol)
   Genes: EMIN_RS02290

107. isoheptadecanoyl-CDPdiacylglycerol-serine O-phosphatidyltransferase, EC 2.7.8.8
   CDP-1,2-diisoheptadecanoylglycerol (15-methyl-hexadecanoyl, iso-C17) + L-serine -> CMP + H+ + Phosphatidylserine (15-methyl-hexadecanoyl, iso-C17)  (cytosol)
   Genes: EMIN_RS00600

108. isoheptadecanoyl-phosphatidylserine decarboxylase, EC 4.1.1.65
   H+ + Phosphatidylserine (15-methyl-hexadecanoyl, iso-C17) -> CO2 + Phosphatidylethanolamine (15-methyl-hexadecanoyl, iso-C17)  (cytosol)
   Genes: EMIN_RS00595

109. Glycerol-3-Phosphate Dehydrogenase (NAD), EC 1.1.1.94
   Glycerol 3-phosphate + NAD+ <-> Dihydroxyacetone phosphate + H+ + NADH  (cytosol)
   Genes: EMIN_RS05655

110. Alkaline Phosphatase, EC 3.1.3.1
   Dihydroxyacetone phosphate + H2O -> glycerone + phosphate  (cytosol)
   Genes: EMIN_RS05455 or EMIN_RS06210

111. glycerol-3-phosphate dehydrogenase (NADP), EC 1.1.1.94
   Glycerol 3-phosphate + NADP+ -> Dihydroxyacetone phosphate + H+ + NADPH  (cytosol)
   Genes: EMIN_RS05655

112. Phosphatidylserine syntase (n-C14:0), EC 2.7.8.8
   CDP-1,2-ditetradecanoylglycerol + L-serine -> CMP + H+ + phosphatidylserine (ditetradecanoyl, n-C14:0)  (cytosol)
   Genes: EMIN_RS00600

113. Phosphatidylserine decarboxylase (n-C14:0), EC 4.1.1.65
   H+ + phosphatidylserine (ditetradecanoyl, n-C14:0) -> CO2 + phosphatidylethanolamine (ditetradecanoyl, n-C14:0)  (cytosol)
   Genes: EMIN_RS00595

114. Glycerophosphodiester Phosphodiesterase (Glycerophosphocholine), EC 3.1.4.2, 3.1.4.46
   sn-Glycero-3-phosphocholine + H2O -> Choline + Glycerol 3-phosphate + H+  (cytosol)
   Genes: EMIN_RS01320

115. Glycerophosphodiester phosphodiesterase (Glycerophosphoethanolamine), EC 3.1.4.46
   sn-Glycero-3-phosphoethanolamine + H2O -> Ethanolamine + Glycerol 3-phosphate + H+  (cytosol)
   Genes: EMIN_RS01320

116. Glycerophosphodiester phosphodiesterase (Glycerophosphoglycerol), EC 3.1.4.46
   Glycerophosphoglycerol + H2O -> Glycerol 3-phosphate + Glycerol + H+  (cytosol)
   Genes: EMIN_RS01320